Glyoxylate cycle in Pantoea wallisii

Class: Carbohydrate metabolism. Proteins placed by automatic annotation (unreviewed entries).

Sub-pathway: (S)-malate from isocitrate
Step 2 of 2: malate synthase (EC 2.3.3.9). Genes: HA48_00010 (A0A1X1DEW8)
  glyoxylate + acetyl-CoA + H2O = (S)-malate + CoA + H(+) [RHEA:18181]
